Pyridoxal 5'-phosphate biosynthesis in Cellulomonas humilata

Class: Cofactor biosynthesis. Proteins placed by automatic annotation (unreviewed entries).

Member: pyridoxal 5'-phosphate synthase (glutamine hydrolyzing) (EC 4.3.3.6). Genes: pdxS (HP550_10205, A0A7Y6DY24)
  aldehydo-D-ribose 5-phosphate + D-glyceraldehyde 3-phosphate + L-glutamine = pyridoxal 5'-phosphate + L-glutamate + phosphate + 3 H2O + H(+) [RHEA:31507]
Member: pyridoxal 5'-phosphate synthase (glutamine hydrolyzing) (EC 4.3.3.6); glutaminase (EC 3.5.1.2). Genes: pdxT (HP550_10220, A0A7Y6DXR1)
  aldehydo-D-ribose 5-phosphate + D-glyceraldehyde 3-phosphate + L-glutamine = pyridoxal 5'-phosphate + L-glutamate + phosphate + 3 H2O + H(+) [RHEA:31507]
  L-glutamine + H2O = L-glutamate + NH4(+) [RHEA:15889]
